Organism: Physcomitrium patens
Source: MapMan bin assignment (PLAZA 5.0)

Genes assigned to this bin (2):
- LOC112290847 (putative N-acetylglucosaminyl-phosphatidylinositol de-N-acetylase)
- Pp3s34_410

MapMan bin: Protein modification > lipidation > glycophosphatidylinositol (GPI) anchor addition > GPI pre-assembly > N-acetylglucosaminyl-phosphatidylinositol de-N-acetylase (PIG-L)
Identifier: 18.3.4.1.2
Parent bin: Protein modification > lipidation > glycophosphatidylinositol (GPI) anchor addition > GPI pre-assembly
